Valine, leucine and isoleucine degradation in Rhodonellum psychrophilum GCM71 DSM 17998
Subsystem of EMBL GEMs Rhodonellum psychrophilum GCM71 DSM 17998, a genome-scale metabolic model of Rhodonellum psychrophilum GCM71 DSM 17998. It holds 4 reactions and 2 genes.
The model file names no subsystems; reactions are grouped by the subsystem or pathway that their identifiers have in BiGG, VMH, KEGG or MetaCyc, so a group may be only a fragment of its pathway.

reaction | equation | compartment | EC | gene rule | PMID
3-hydroxyacyl-CoA dehydratase (3-hydroxyisobutyryl-CoA) (mitochondria) | H2O + 2-Methylprop-2-enoyl-CoA → (S)-3-Hydroxyisobutyryl-CoA | cytosol | 4.2.1.17 | - | -
2 Methylprop 2 enoyl CoA  2 Methylbut 2 enoyl CoA | H2O + Trans-2-Methylbut-2-enoyl-CoA ⇌ (S)-3-Hydroxy-2-methylbutyryl-CoA | cytosol | 4.2.1.17 | - | -
3 hydroxyacyl CoA dehydrogenase  2 Methylacetoacetyl CoA | Nicotinamide adenine dinucleotide + (S)-3-Hydroxy-2-methylbutyryl-CoA ⇌ H+ + Nicotinamide adenine dinucleotide - reduced + 2-Methyl-3-acetoacetyl-CoA | cytosol | 1.1.1.35 | WP_019595932.1 | -
2-Methylacetyl-CoA thiolase | Coenzyme A + 2-Methyl-3-acetoacetyl-CoA → Acetyl-CoA + Propanoyl-CoA | cytosol | 2.3.1.9 | WP_019595931.1 | -

Genes: WP_019595932.1, WP_019595931.1